Organism: Austwickia chelonae NBRC 105200. Proteins placed by automatic annotation (unreviewed entries).

Sub-pathway: D-glyceraldehyde 3-phosphate and beta-D-fructose 6-phosphate from D-ribose 5-phosphate and D-xylulose 5-phosphate (non-oxidative stage)
Step 2 of 3: transaldolase (EC 2.2.1.2). Genes: tal (AUCHE_05_01040, K6VKE8)
  D-sedoheptulose 7-phosphate + D-glyceraldehyde 3-phosphate = D-erythrose 4-phosphate + beta-D-fructose 6-phosphate [RHEA:17053]

Sub-pathway: D-ribulose 5-phosphate from D-glucose 6-phosphate (oxidative stage)
Step 1 of 3: glucose-6-phosphate dehydrogenase (NADP(+)) (EC 1.1.1.49); glucose-6-phosphate dehydrogenase [NAD(P)(+)] (EC 1.1.1.363). Genes: zwf (AUCHE_05_01050, K6VPA2)
  D-glucose 6-phosphate + NADP(+) = 6-phospho-D-glucono-1,5-lactone + NADPH + H(+) [RHEA:15841]
Step 3 of 3: phosphogluconate dehydrogenase (NADP(+)-dependent, decarboxylating) (EC 1.1.1.44). Genes: gnd (AUCHE_17_01470, K6V9M4)
  6-phospho-D-gluconate + NADP(+) = D-ribulose 5-phosphate + CO2 + NADPH [RHEA:10116]

Pathway: pentose phosphate pathway (carbohydrate degradation) in Austwickia chelonae NBRC 105200.
